Selenocysteinyl-tRNA(Sec) biosynthesis in Caballeronia sordidicola

Class: Aminoacyl-tRNA biosynthesis. Proteins placed by automatic annotation (unreviewed entries).

Sub-pathway: L-seryl-tRNA(Sec) from L-serine and tRNA(Sec)
Step 1 of 1: serine--tRNA ligase (EC 6.1.1.11). Genes: serS (BSU04_44485, A0A226WL63)
  tRNA(Ser) + L-serine + ATP = L-seryl-tRNA(Ser) + AMP + diphosphate + H(+) [RHEA:12292]
  tRNA(Sec) + L-serine + ATP = L-seryl-tRNA(Sec) + AMP + diphosphate + H(+) [RHEA:42580]
Step 1 of 1: serine--tRNA ligase (EC 6.1.1.11). Genes: serS (AWB64_03776, A0A158GXN4), serS (PAMC26510_31555, A0A242M7V0)
  tRNA(Sec) + L-serine + ATP = L-seryl-tRNA(Sec) + AMP + diphosphate + H(+) [RHEA:42580]
  tRNA(Ser) + L-serine + ATP = L-seryl-tRNA(Ser) + AMP + diphosphate + H(+) [RHEA:12292]

Sub-pathway: selenocysteinyl-tRNA(Sec) from L-seryl-tRNA(Sec) (bacterial route)
Step 1 of 1: L-seryl-tRNA(Sec) selenium transferase (EC 2.9.1.1). Genes: selA (AWB64_04571, A0A158HF78), selA (PAMC26510_32280, A0A242M787)
  L-seryl-tRNA(Sec) + selenophosphate + H(+) = L-selenocysteinyl-tRNA(Sec) + phosphate [RHEA:22728]
